A KEGG organism pathway
Organism: Pseudoalteromonas issachenkonii (Prokaryotes > Bacteria > other Gammaproteobacteria > Pseudoalteromonas)
Projected from a reference pathway through KEGG orthologs, so not all of it need apply to this organism.
Only part of this genome's gene assignments is listed here.

## Reactions
* Acetyl-CoA => Malonyl-CoA. ATP + Acetyl-CoA + HCO3- <=> ADP + Orthophosphate + Malonyl-CoA (R00742, EC 6.4.1.2). Catalysed by acetyl-CoA carboxylase carboxyl transferase subunit beta: PI2015_2091.
* Succinate <=> Fumarate. Quinone + Succinate <=> Hydroquinone + Fumarate (R02164, EC 1.3.5.1). Catalysed by succinate dehydrogenase flavoprotein subunit: PI2015_1567; succinate dehydrogenase membrane anchor subunit: PI2015_1568.
* Acetoacetyl-CoA => Acetyl-CoA. 2 Acetyl-CoA <=> CoA + Acetoacetyl-CoA (R00238, EC 2.3.1.9). Catalysed by acetyl-CoA C-acetyltransferase: PI2015_1451, PI2015_1516.
* Pyruvate => Phosphoenolpyruvate. ATP + Pyruvate + H2O <=> AMP + Phosphoenolpyruvate + Orthophosphate (R00199, EC 2.7.9.2). Catalysed by pyruvate, water dikinase: PI2015_3645.
* 2-Oxoglutarate => Isocitrate. Isocitrate + NADP+ <=> 2-Oxoglutarate + CO2 + NADPH + H+ (R00267, EC 1.1.1.42). Catalysed by isocitrate dehydrogenase: PI2015_1269.
* Isocitrate => cis-Aconitate. Isocitrate <=> cis-Aconitate + H2O (R01900, EC 4.2.1.3). Catalysed by aconitate hydratase 2 / 2-methylisocitrate dehydratase: PI2015_1276.
* cis-Aconitate => Citrate. Citrate <=> cis-Aconitate + H2O (R01325, EC 4.2.1.3). Catalysed by aconitate hydratase 2 / 2-methylisocitrate dehydratase: PI2015_1276.
* Acetyl-CoA <=> Acetyl phosphate. Acetyl-CoA + Orthophosphate <=> CoA + Acetyl phosphate (R00230, EC 2.3.1.8). Catalysed by phosphate acetyltransferase: PI2015_1318.

This pathway is Carbon fixation pathways in prokaryotes - Pseudoalteromonas issachenkonii.
KEGG pathway pia00720
Class: Metabolism > Energy metabolism

## Modules complete in this genome
* Phosphate acetyltransferase-acetate kinase pathway, acetyl-CoA => acetate (M00579)
